Pathway: Integrin signaling - Xenopus laevis (African clawed frog)
KEGG pathway xla04518
Organism: Xenopus laevis (African clawed frog) (Eukaryotes > Animals > Amphibians > Anura)
Derived from the reference map by orthology, which does not show that the pathway is active here.

Interactions and regulation (reference wiring, genes placed by orthology):
  lamb4.L group (lamb4.L, lama2.L, lama1.L, lama5.L, lama5.S, lama3.L, lama4.L, lama4.S, lamb1.L, lamb1.S, XB5969698.L, lamb2.S, XB5969698.S, lamb2.L, lamb3.S, lamc1.L, lamc1.S, lamc2.L) activates the complex of itgb1.L/itgb1.S + itga3.S/itga3.L.
  vcam1.L/vcam1.S activates the complex of itga9.L + itgb1.L/itgb1.S.
  fn1.L/fn1.S activates the complex of itgb1.L/itgb1.S + itga5.L/itga5.S.
  fn1.L/fn1.S activates the complex of itgav.L + itgb1.L/itgb1.S.
  col1a1.L group (col1a1.L, col1a2.S, col1a2.L, col1a1.S, col2a1.L, col2a1.S, col4a6.L, col4a5.L, col4a5.S, col4a6.S, col4a2.S, col4a1.S, col4a2.L, col4a1.L, col6a3.S, col6a1.S, col6a2.S, col6a5.L, col6a6.L, col6a6.S, col6a1.L, col6a3.L, col6a2.L, col9a3.S, col9a2.S, col9a1-b, col9a3.L, col9a1.L, col9a2.L, 108702277 [COL6A]) activates the complex of itgb1.L/itgb1.S + itga1.S/itga1.L.
  lamb4.L group activates the complex of itgb1.L/itgb1.S + itga1.S/itga1.L.
  col1a1.L group activates the complex of itga2.L + itgb1.L/itgb1.S.
  lamb4.L group activates the complex of itga2.L + itgb1.L/itgb1.S.
  chad.L/chad.S activates the complex of itga2.L + itgb1.L/itgb1.S.
  reln.L activates the complex of itgb1.L/itgb1.S + itga3.S/itga3.L.
  comp.L group (comp.L, thbs3.S, comp.S, thbs2.L, thbs2.S, thbs3.L, thbs4.L, thbs4.S, thbs1.L, thbs1.S) activates the complex of itgb1.L/itgb1.S + itga3.S/itga3.L.
  lamb4.L group activates the complex of itgb1.L/itgb1.S + itga6.S/itga6.L.
  tnxb.L group (tnxb.L, tnc.S, tnxb.S, tnr.L, tnn.L, tnr.S, tnc.L) activates the complex of itga9.L + itgb1.L/itgb1.S.
  vcam1.L/vcam1.S activates the complex of itgb1.L/itgb1.S + itga4.L/itga4.S.
  madcam1.L activates the complex of itgb1.L/itgb1.S + itga4.L/itga4.S.
  cdh1.S group (cdh1.S, cdh1.L, cdh3.S, cdh3.L) activates the complex of itgae.L + itgb7.L.
  c3.S group (c3.S, c3.L, 108703501 [C3], 108703502 [C3], 108711728 [C3], LOC100170611.L, LOC100492966.L) activates the complex of itgax.L/itgad.L + itgb2.L.
  fga.S group (fga.S, fga.L, fgb.S, fgb.L, fgg.S, fgg.L) activates the complex of itgax.L/itgad.L + itgb2.L.
  fn1.L/fn1.S activates the complex of itga8.L/itga8.S + itgb1.L/itgb1.S.
  vtn.L activates the complex of itga8.L/itga8.S + itgb1.L/itgb1.S.
  tnxb.L group activates the complex of itga8.L/itga8.S + itgb1.L/itgb1.S.
  fbn1.L/fbn1.S activates the complex of itgb1.L/itgb1.S + itga5.L/itga5.S.
  comp.L group activates the complex of itgb1.L/itgb1.S + itga5.L/itga5.S.
  vtn.L activates the complex of itgav.L + itgb1.L/itgb1.S.
  vtn.L activates the complex of itgav.L + itgb3.L.
  fn1.L/fn1.S activates the complex of itgav.L + itgb3.L.
  vwf.L activates the complex of itgav.L + itgb3.L.
  col1a1.L group activates the complex of itga10.L + itgb1.L/itgb1.S.
  col1a1.L group activates the complex of itga11.L/itga11.S + itgb1.L/itgb1.S.
  lamb4.L group activates the complex of itgb1.L/itgb1.S + itga7.L/itga7.S.
  lamb4.L group activates the complex of itga6.S/itga6.L + itgb4.L/itgb4.S.
  fn1.L/fn1.S activates the complex of itga4.L/itga4.S + itgb7.L.
  fn1.L/fn1.S activates the complex of itgb1.L/itgb1.S + itga4.L/itga4.S.
  comp.L group activates the complex of itgb1.L/itgb1.S + itga4.L/itga4.S.
  madcam1.L activates the complex of itga4.L/itga4.S + itgb7.L.
  vcam1.L/vcam1.S activates the complex of itga4.L/itga4.S + itgb7.L.
  c3.S group activates itgb2.L.
  fga.S group activates itgb2.L.
  vcam1.L/vcam1.S activates itgb2.L.
  fga.S group activates itgb2.L.
  The complex of npnt.S/npnt.L + frem2.L group (frem2.L, frem2.S, frem1.L, frem1l.L) + fras1.S/fras1.L activates the complex of itga8.L/itga8.S + itgb1.L/itgb1.S.
  fn1.L/fn1.S activates the complex of itga2b.S/itga2b.2.L + itgb3.L.
  vwf.L activates the complex of itga2b.S/itga2b.2.L + itgb3.L.
  comp.L group activates the complex of itga2b.S/itga2b.2.L + itgb3.L.
  fga.S group activates the complex of itga2b.S/itga2b.2.L + itgb3.L.
  comp.L group activates the complex of itgav.L + itgb3.L.
  vtn.L activates the complex of itgav.L + itgb5.S/itgb5.L.
  ibsp.S/ibsp.L activates the complex of itgav.L + itgb5.S/itgb5.L.
  fga.S group activates the complex of itgav.L + itgb3.L.
  tgfb1.S/tgfb1.L activates the complex of itgav.L + itgb5.S/itgb5.L.
  fn1.L/fn1.S activates itgb2.L.
  vtn.L activates the complex of itga2b.S/itga2b.2.L + itgb3.L.
  fn1.L/fn1.S activates the complex of itgb6.L + itgav.L.
  tnxb.L group activates the complex of itgb6.L + itgav.L.
  fn1.L/fn1.S activates the complex of itgb8.L/itgb8.S + itgav.L.
  tgfb1.S/tgfb1.L activates the complex of itgb6.L + itgav.L.
  tgfb1.S/tgfb1.L activates the complex of itgb8.L/itgb8.S + itgav.L.
  chad.L group (chad.L, chad.S, col1a1.L, col1a2.S, col1a2.L, col1a1.S, col2a1.L, col2a1.S, col4a6.L, col4a5.L, col4a5.S, col4a6.S, col4a2.S, col4a1.S, col4a2.L, col4a1.L, col6a3.S, col6a1.S, col6a2.S, col6a5.L, col6a6.L, col6a6.S, col6a1.L, col6a3.L, col6a2.L, col9a3.S, col9a2.S, col9a1-b, col9a3.L, col9a1.L, col9a2.L, comp.L, thbs3.S, comp.S, thbs2.L, thbs2.S, thbs3.L, thbs4.L, thbs4.S, frem2.L, frem2.S, frem1.L, frem1l.L, fbn1.L, fbn1.S, fga.S, fga.L, fgb.S, fgb.L, fgg.S, fgg.L, lamb4.L, fn1.L, fn1.S, npnt.S, npnt.L, lama2.L, lama1.L, tnxb.L, tnc.S, tnxb.S, tnr.L, tnn.L, tnr.S, tnc.L, ibsp.S, ibsp.L, lama5.L, lama5.S, lama3.L, lama4.L, lama4.S, lamb1.L, lamb1.S, XB5969698.L, lamb2.S, XB5969698.S, lamb2.L, lamb3.S, lamc1.L, lamc1.S, lamc2.L, reln.L, tgfb1.S, tgfb1.L, thbs1.L, thbs1.S, c3.S, c3.L, vcam1.L, vcam1.S, vtn.L, vwf.L, fras1.S, fras1.L, madcam1.L, cdh1.S, cdh1.L, cdh3.S, cdh3.L, 108702277 [COL6A], 108703501 [C3], 108703502 [C3], 108711728 [C3], LOC100170611.L, LOC100492966.L) activates the complex of itgb1.L group (itgb1.L, itgb1.S, itgb2.L, itgb3.L, itgb4.L, itgb4.S, itgb5.S, itgb5.L, itgb6.L, itgb7.L, itgb8.L, itgb8.S) + itga11.L group (itga11.L, itga11.S, itga6.S, itga6.L, itga1.S, itga1.L, itga2.L, itga2b.S, itga2b.2.L, itga3.S, itga3.L, itga4.L, itga4.S, itga5.L, itga5.S, itga7.L, itga7.S, itga9.L, itgae.L, itgal.L, itgax.L, itgad.L, itgav.L, itga10.L, itga8.L, itga8.S).
  The complex of itgb1.L group + itga11.L group activates flna.S group (flna.S, flnb.L, 108704467 [FLNA], 108715054 [FLNB], 121393384 [FLNB], 121393385 [FLNB], 121393386 [FLNB]), tln2.S group (tln2.S, tln2.L, tln1.S, 108712994 [TLN]), vcl.S, pxn.L/pxn.S, actn1.L group (actn1.L, actn1.S, actn4.S, actn4.L), fermt2.S group (fermt2.S, fermt2.L, fermt1.S, fermt1.L, fermt3.L), the complex of parvg.S group (parvg.S, parvb.L, parva.L, parva.S, parvb.S) + lims1.L/lims1.S + ilk.L/ilk.S, ptk2.L/ptk2.S and src.S/src.L.
  pxn.L/pxn.S activates actg1.S group (actg1.S, actb.S, actb.L, actg1.L).
  vcl.S activates actg1.S group.
  tln2.S group activates actg1.S group.
  flna.S group activates actg1.S group.
  The complex of parvg.S group + lims1.L/lims1.S + ilk.L/ilk.S activates actg1.S group and arhgef6.L/arhgef6.S.
  arhgef6.L/arhgef6.S activates rac3.S group (rac3.S, rac1.L, rac2.S, rac2.L, rac3.L) and cdc42.S/cdc42.L.
  cdc42.S/cdc42.L indirectly activates actg1.S group.
  rac3.S group indirectly activates actg1.S group.
  actn1.L group activates actg1.S group.
  src.S/src.L activates pik3r2.S group (pik3r2.S, pik3r2.L, pik3r1.S, pik3r1.L, pik3r3.S, pik3r3.L, pik3cb.L, pik3ca.S, pik3cb.S, pik3ca.L).
  pik3r2.S group indirectly activates akt1.L group (akt1.L, akt2.L, akt1.S, akt2.S).
  akt1.L group activates mtor.L by phosphorylation.
  ptk2.L/ptk2.S activates pik3r2.S group.
  ilk.L/ilk.S inhibits gsk3b.L/gsk3b.S by phosphorylation.
  ilk.L/ilk.S activates akt1.L group by phosphorylation.
  gsk3b.L/gsk3b.S inhibits ctnnb1.S/ctnnb1.L by phosphorylation.
  ctnnb1.S/ctnnb1.L indirectly activates ccnd1.S group (ccnd1.S, ccnd1.L, ccndx.S, ccndx.L, ccnd2.L, ccnd2.S).
  egf.L group (egf.L, vegfd.L, vegfc.L, vegfc.S, hgf.L, hgf.S, igf1.S, igf1.L, pdgfa.L, pdgfa.S, pdgfb.L, pdgfb.S, pdgfc.L, pdgfc.S, pdgfd.L, pdgfd.S, vegfa.S, vegfa.L, 108712492 [IGF1]) activates egfr.S group (egfr.S, egfr.L, erbb2.L, kdrl.L, kdrl.S, flt1.L, flt1.S, flt4.L, flt4.S, igf1r.L, igf1r.S, kdr.S, met.S, met.L, pdgfra.S, pdgfra.L, pdgfrb.S, 108702492 [ERBB2], 108698463 [KDR]).
  egfr.S group binds nck2.S/nck2.L.
  nck2.S/nck2.L binds lims1.L/lims1.S.

Genes:
  pik3cb.L (108717120): phosphatidylinositol 4,5-bisphosphate 3-kinase catalytic subunit beta isoform [K00922; EC 2.7.1.153]
  pik3ca.S (108718090): phosphatidylinositol 4,5-bisphosphate 3-kinase catalytic subunit alpha isoform [K00922; EC 2.7.1.153]
  pik3cb.S (108718190): phosphatidylinositol 4,5-bisphosphate 3-kinase catalytic subunit beta isoform isoform X1 [K00922; EC 2.7.1.153]
  pik3ca.L (373752): phosphatidylinositol 4,5-bisphosphate 3-kinase catalytic subunit alpha isoform [K00922; EC 2.7.1.153]
  ctnnb1.S (380441): catenin beta 1 S homeolog [K02105]
  ctnnb1.L (399274): catenin beta-1 [K02105]
  pik3r2.S (108706884): phosphatidylinositol 3-kinase regulatory subunit beta isoform X1 [K02649]
  pik3r2.L (108713027): phosphatidylinositol 3-kinase regulatory subunit beta isoform X1 [K02649]
  pik3r1.S (399202): phosphatidylinositol 3-kinase regulatory subunit alpha [K02649]
  pik3r1.L (443964): phosphoinositide-3-kinase regulatory subunit 1 L homeolog [K02649]
  pik3r3.S (446786): phosphoinositide-3-kinase regulatory subunit 3 S homeolog [K02649]
  pik3r3.L (447594): phosphoinositide-3-kinase regulatory subunit 3 L homeolog [K02649]
  gsk3b.L (399097): glycogen synthase kinase-3 beta [K03083; EC 2.7.11.26]
  gsk3b.S (779056): glycogen synthase kinase-3 beta-like isoform X1 [K03083; EC 2.7.11.26]
  vwf.L (108710813): von Willebrand factor [K03900]
  fga.S (380021): fibrinogen alpha chain precursor [K03903]
  fga.L (398654): fibrinogen alpha chain [K03903]
  fgb.S (108706652): fibrinogen beta chain [K03904]
  fgb.L (397825): fibrinogen beta chain precursor [K03904]
  fgg.S (108706651): fibrinogen gamma chain-like [K03905]
  fgg.L (380331): fibrinogen gamma chain precursor [K03905]
  c3.S (108703407): A.superbus venom factor 1-like [K03990]
  108703501: A.superbus venom factor 1 [K03990]
  108703502: A.superbus venom factor 1 [K03990]
  108711728: venom factor-like isoform X1 [K03990]
  LOC100170611.L (108711733): A.superbus venom factor 1 [K03990]
  c3.L (398666): complement C3 [K03990]
  LOC100492966.L (495206): A.superbus venom factor 1 [K03990]
  egf.L (108710179): pro-epidermal growth factor [K04357]
  pdgfa.L (108701573): platelet-derived growth factor subunit A-like isoform X2 [K04359]
  pdgfa.S (397765): platelet-derived growth factor subunit A precursor [K04359]
  egfr.S (108719997): epidermal growth factor receptor isoform X1 [K04361; EC 2.7.10.1]
  egfr.L (724072): epidermal growth factor receptor isoform X1 [K04361; EC 2.7.10.1]
  pdgfra.S (108706592): platelet-derived growth factor receptor alpha-like [K04363; EC 2.7.10.1]
  pdgfra.L (380245): platelet-derived growth factor receptor alpha precursor [K04363; EC 2.7.10.1]
  rac3.S (399379): Rac family small GTPase 3 S homeolog [K04392]
  rac1.L (734382): Rac family small GTPase 1 L homeolog [K04392]
  cdc42.S (108697660): cell division control protein 42 homolog isoform X1 [K04393]
  cdc42.L (379055): cell division cycle 42 L homeolog [K04393]
  flna.S (108699999): filamin-A isoform X1 [K04437]
  108704467: filamin-A isoform X1 [K04437]
  akt1.L (108698803): RAC-alpha serine/threonine-protein kinase-like [K04456; EC 2.7.11.1]
  akt2.L (379783): RAC-beta serine/threonine-protein kinase A [K04456; EC 2.7.11.1]
  akt1.S (399170): RAC-alpha serine/threonine-protein kinase [K04456; EC 2.7.11.1]
  akt2.S (432172): RAC-beta serine/threonine-protein kinase B [K04456; EC 2.7.11.1]
  ccnd1.S (379161): G1/S-specific cyclin-D1 b [K04503]
  ccnd1.L (379937): G1/S-specific cyclin-D1 [K04503]
  ccndx.S (447541): G1/S-specific cyclin-D1 [K04503]
  ccndx.L (447748): G1/S-specific cyclin-D1 [K04503]
  comp.L (108695262): cartilage oligomeric matrix protein [K04659]
  thbs3.S (108700446): thrombospondin-3 isoform X1 [K04659]
  comp.S (108706910): cartilage oligomeric matrix protein [K04659]
  thbs2.L (108716699): thrombospondin-2 [K04659]
  thbs2.S (108717845): thrombospondin-2 [K04659]
  thbs3.L (380339): thrombospondin 3 L homeolog precursor [K04659]
  thbs4.L (397943): thrombospondin-4 precursor [K04659]
  thbs4.S (446985): thrombospondin 4 S homeolog precursor [K04659]
  erbb2.L (108700774): receptor tyrosine-protein kinase erbB-2 isoform X1 [K05083; EC 2.7.10.1]
  108702492: receptor tyrosine-protein kinase erbB-2 isoform X1 [K05083; EC 2.7.10.1]
  igf1r.L (108711478): insulin-like growth factor 1 receptor isoform X1 [K05087; EC 2.7.10.1]
  igf1r.S (398022): insulin-like growth factor 1 receptor precursor [K05087; EC 2.7.10.1]
  pdgfrb.S (108712643): platelet-derived growth factor receptor beta [K05089; EC 2.7.10.1]
  kdrl.L (108698372): vascular endothelial growth factor receptor kdr-like isoform X1 [K05096; EC 2.7.10.1]
  kdrl.S (108700541): vascular endothelial growth factor receptor kdr-like [K05096; EC 2.7.10.1]
  flt1.L (373789): fms-related tyrosine kinase 1 L homeolog precursor [K05096; EC 2.7.10.1]
  flt1.S (379546): uncharacterized protein LOC379546 precursor [K05096; EC 2.7.10.1]
  flt4.L (108710830): vascular endothelial growth factor receptor 3 isoform X1 [K05097; EC 2.7.10.1]
  flt4.S (108712628): vascular endothelial growth factor receptor 3 isoform X1 [K05097; EC 2.7.10.1]
  108698463: vascular endothelial growth factor receptor 2 [K05098; EC 2.7.10.1]
  kdr.S (108706593): vascular endothelial growth factor receptor 2 isoform X2 [K05098; EC 2.7.10.1]
  met.S (108712362): hepatocyte growth factor receptor [K05099; EC 2.7.10.1]
  met.L (373551): MET proto-oncogene, receptor tyrosine kinase L homeolog precursor [K05099; EC 2.7.10.1]
  vegfa.S (100037058): vascular endothelial growth factor A S homeolog precursor [K05448]
  vegfa.L (373589): vascular endothelial growth factor A L homeolog precursor [K05448]
  vegfd.L (100158352): vascular endothelial growth factor D [K05449]
  vegfc.L (108698878): vascular endothelial growth factor C [K05449]
  vegfc.S (734331): vascular endothelial growth factor C S homeolog precursor [K05449]
  pdgfc.L (108699243): platelet-derived growth factor C [K05450]
  pdgfc.S (108706647): platelet-derived growth factor C [K05450]
  pdgfd.L (108707572): platelet-derived growth factor D-like [K05450]
  pdgfd.S (108709984): platelet-derived growth factor D [K05450]
  igf1.S (108711020): insulin-like growth factor I-A [K05459]
  108712492: insulin-like growth factor I-A [K05459]
  igf1.L (378699): insulin-like growth factor 1 (somatomedin C) [K05459]
  hgf.L (108711206): hepatocyte growth factor [K05460]
  hgf.S (108713062): hepatocyte growth factor [K05460]
  lamc1.L (108714357): laminin subunit gamma-1 isoform X1 [K05635]
  lamc1.S (108715634): laminin subunit gamma-1 [K05635]
  lamb1.L (108711179): laminin subunit beta-1 [K05636]
  lamb1.S (108713081): laminin subunit beta-1 [K05636]
  lama2.L (108716137): laminin, alpha 1/2 [K05637]
  lama1.L (108718546): laminin, alpha 1/2 [K05637]
  cdh1.S (100337618): cadherin-1 precursor [K05689]
  cdh1.L (108714071): cadherin-1-like [K05689]
  cdh3.S (394290): EP-cadherin precursor [K05689]
  cdh3.L (594865): blastomere cadherin [K05689]
  actg1.S (100337595): actin, cytoplasmic type 5 [K05692]
  actb.S (108703086): actin, cytoplasmic 1 [K05692]
  actb.L (398459): actin, cytoplasmic 1 [K05692]
  actg1.L (734918): actin, cytoplasmic type 8 [K05692]
  actn1.L (399422): actinin alpha 1 L homeolog [K05699]
  actn1.S (431885): uncharacterized protein LOC431885 [K05699]
  actn4.S (446865): actinin alpha 4 S homeolog [K05699]
  actn4.L (734930): uncharacterized protein LOC734930 [K05699]
  vcl.S (373770): vinculin isoform X2 [K05700]
  src.S (373647): tyrosine-protein kinase Src-1 [K05704; EC 2.7.10.2]
  src.L (380430): tyrosine-protein kinase Src-2 [K05704; EC 2.7.10.2]
  fn1.L (121393057): fibronectin-like isoform X1 [K05717]
  fn1.S (397744): fibronectin precursor [K05717]
  itgal.L (108701717): integrin alpha-L [K05718]
  itgb1.L (397755): integrin beta-1-A precursor [K05719]
  itgb1.S (399443): integrin beta-1-B precursor [K05719]
  ptk2.L (399286): focal adhesion kinase 1 [K05725; EC 2.7.10.2]
  ptk2.S (432072): uncharacterized protein LOC432072 [K05725; EC 2.7.10.2]
  arhgef6.L (108698497): rho guanine nucleotide exchange factor 6 isoform X1 [K05729]
  arhgef6.S (108700183): rho guanine nucleotide exchange factor 6 isoform X2 [K05729]
  pxn.L (108716013): paxillin isoform X1 [K05760]
  pxn.S (397826): paxillin S homeolog [K05760]
  col1a1.L (108700840): collagen alpha-1(I) chain [K06236]
  col1a2.S (108719903): collagen alpha-2(I) chain [K06236]
  col1a2.L (380419): collagen type I alpha 2 L homeolog precursor [K06236]
  col1a1.S (380515): collagen, type I, alpha 1 S homeolog precursor [K06236]
  col4a6.L (108698394): collagen alpha-6(IV) chain isoform X1 [K06237]
  col4a5.L (108698395): collagen alpha-5(IV) chain isoform X1 [K06237]
  col4a5.S (108700098): collagen alpha-5(IV) chain isoform X2 [K06237]
  col4a6.S (108700099): collagen alpha-6(IV) chain isoform X3 [K06237]
  col4a2.S (108709738): collagen alpha-2(IV) chain isoform X1 [K06237]
  col4a1.S (108709739): collagen alpha-1(IV) chain-like [K06237]
  col4a2.L (373763): collagen alpha-2(IV) chain [K06237]
  col4a1.L (373764): collagen alpha-1(IV) chain [K06237]
  108702277: collagen alpha-3(VI) chain [K06238]
  col6a3.S (108702278): collagen alpha-3(VI) chain isoform X1 [K06238]
  col6a1.S (108703023): collagen alpha-1(VI) chain-like [K06238]
  col6a2.S (108703024): collagen alpha-2(VI) chain [K06238]
  col6a5.L (108718494): collagen alpha-6(VI) chain [K06238]
  col6a6.L (108718495): collagen alpha-6(VI) chain [K06238]
  col6a6.S (108719692): collagen alpha-6(VI) chain [K06238]
  col6a1.L (380129): collagen alpha-1(VI) chain [K06238]
  col6a3.L (398368): collagen alpha-3(VI) chain isoform X3 [K06238]
  col6a2.L (734275): uncharacterized protein LOC734275 precursor [K06238]
  lama5.L (108700926): laminin subunit alpha-5 isoform X1 [K06240]
  lama5.S (108702189): laminin, alpha 3/5 [K06240]
  lama3.L (108718553): laminin subunit alpha-3 [K06240]
  lama4.L (108716825): laminin subunit alpha-4 isoform X1 [K06241]
  lama4.S (108717424): laminin, alpha 4 [K06241]
  XB5969698.L (108714682): laminin subunit beta-4 [K06243]
  lamb2.S (108715891): laminin subunit beta-2 isoform X2 [K06243]
  XB5969698.S (108715892): laminin subunit beta-4 [K06243]
  lamb2.L (494988): laminin subunit beta 2 L homeolog precursor [K06243]
  lamb3.S (108709379): laminin subunit beta-3 [K06244]
  lamb4.L (108711178): laminin subunit beta-4 isoform X1 [K06245]
  lamc2.L (108714355): laminin subunit gamma-2 [K06246]
  chad.L (108701097): chondroadherin [K06248]
  chad.S (108702793): chondroadherin [K06248]
  reln.L (398547): reelin isoform X1 [K06249; EC 3.4.21.-]
  vtn.L (445877): vitronectin L homeolog precursor [K06251]
  tnxb.L (108698936): tenascin-X isoform X1 [K06252]
  tnc.S (108700035): tenascin isoform X1 [K06252]
  tnxb.S (108700569): tenascin-X isoform X1 [K06252]
  tnr.L (108713537): tenascin-R [K06252]
  tnn.L (108714346): tenascin-N [K06252]
  tnr.S (108715624): tenascin-R [K06252]
  tnc.L (398332): tenascin isoform X1 [K06252]
  ibsp.S (100192352): bone sialoprotein 2 [K06253]
  ibsp.L (100192353): integrin-binding sialoprotein L homeolog precursor [K06253]
  tln2.S (100037170): talin 2 S homeolog [K06271]
  tln2.L (108711290): talin-2 isoform X2 [K06271]
  108712994: talin-2 isoform X2 [K06271]
  tln1.S (733283): talin-1 isoform X1 [K06271]
  ilk.L (444414): MGC82989 protein [K06272; EC 2.7.11.1]
  ilk.S (446640): integrin linked kinase S homeolog [K06272; EC 2.7.11.1]
  parvg.S (100036966): parvin gamma S homeolog [K06275]
  parvb.L (108710723): beta-parvin isoform X1 [K06275]
  parva.L (108713738): alpha-parvin [K06275]
  parva.S (108715282): alpha-parvin [K06275]
  parvb.S (734573): parvin beta S homeolog [K06275]
  itgax.L (108701729): integrin alpha-M [K06461]
  itgad.L (108701919): integrin alpha-M isoform X1 [K06461]
  itgb2.L (379708): integrin beta-2 precursor [K06464]
  itga2b.S (100191022): integrin subunit alpha 2b S homeolog precursor [K06476]
  itga2b.2.L (495051): integrin, alpha 2b (platelet glycoprotein IIb of IIb/IIIa complex, antigen CD41), gene 2 L homeolog precursor [K06476]
  itga1.S (108705398): integrin alpha-1 [K06480]
  itga1.L (108718392): LOW QUALITY PROTEIN: integrin alpha-1-like [K06480]
  itga2.L (373743): integrin alpha-2 [K06481]
  itga3.S (108702534): integrin alpha-3 isoform X2 [K06482]
  itga3.L (373657): integrin alpha-3 [K06482]
  itga4.L (108701397): integrin alpha-4-like [K06483]
  itga4.S (397839): integrin alpha-4 precursor [K06483]
  itga5.L (394366): integrin alpha-5 precursor [K06484]
  itga5.S (397842): integrin alpha-5-like isoform X1 [K06484]
  itga6.S (108702994): integrin alpha-6 isoform X1 [K06485]
  itga6.L (397985): integrin alpha-6 isoform X1 [K06485]
  itgav.L (397997): integrin subunit alpha V L homeolog precursor [K06487]
  itgb3.L (397699): integrin beta-3 isoform X1 [K06493]
  itgae.L (108707931): integrin alpha-E isoform X1 [K06524]
  itgb4.L (108701118): integrin beta-4 isoform X1 [K06525]
  itgb4.S (108702819): integrin beta-4 isoform X2 [K06525]
  vcam1.L (108713547): vascular cell adhesion protein 1 [K06527]
  vcam1.S (108715690): vascular cell adhesion protein 1 [K06527]
  itga7.L (108708560): integrin alpha-7 isoform X2 [K06583]
  itga7.S (108708991): integrin alpha-7 isoform X1 [K06583]
  itga8.L (108718824): integrin alpha-8 [K06584]
  itga8.S (108719885): integrin alpha-8 [K06584]
  itga9.L (108719000): integrin alpha-9 [K06585]
  itga10.L (108699602): integrin alpha-10 [K06586]
  itga11.L (108711510): integrin alpha-11 [K06587]
  itga11.S (378559): integrin alpha-11 [K06587]
  itgb5.S (108702890): integrin beta-5 isoform X1 [K06588]
  itgb5.L (446423): integrin subunit beta 5 L homeolog precursor [K06588]
  itgb6.L (378686): integrin beta-6 isoform X1 [K06589]
  itgb7.L (108708650): integrin beta-7 [K06590]
  itgb8.L (108718868): integrin beta-8 [K06591]
  itgb8.S (108719918): integrin beta-8 [K06591]
  madcam1.L (108695244): mucosal vascular addressin cell adhesion molecule 1 [K06779]
  npnt.S (108706729): nephronectin [K06824]
  npnt.L (108710642): nephronectin [K06824]
  fbn1.L (108711397): fibrillin-1 [K06825]
  fbn1.S (108712909): fibrillin-1 [K06825]
  mtor.L (108696363): serine/threonine-protein kinase mTOR isoform X1 [K07203; EC 2.7.11.1]
  rac2.S (108715797): ras-related C3 botulinum toxin substrate 2 isoform X1 [K07860]
  rac2.L (444184): Rac family small GTPase 2 L homeolog [K07860]
  rac3.L (108700975): ras-related C3 botulinum toxin substrate 3 isoform X3 [K07861]
  col9a3.S (108702653): collagen alpha-3(IX) chain [K08131]
  col9a2.S (108709589): collagen alpha-2(IX) chain [K08131]
  col9a1-b (398560): collagen alpha-1(IX) chain isoform X1 [K08131]
  col9a3.L (446508): collagen, type IX, alpha 3 L homeolog precursor [K08131]
  col9a1.L (446631): collagen, type IX, alpha 1 L homeolog precursor [K08131]
  col9a2.L (734362): collagen, type IX, alpha 2 L homeolog precursor [K08131]
  ccnd2.L (373667): G1/S-specific cyclin-D2 [K10151]
  ccnd2.S (734882): cyclin D2 S homeolog [K10151]
  tgfb1.S (108700276): transforming growth factor beta-1 proprotein-like [K13375]
  tgfb1.L (397778): transforming growth factor beta-1 proprotein precursor [K13375]
  thbs1.L (379508): thrombospondin 1 L homeolog precursor [K16857]
  thbs1.S (779026): thrombospondin-1 [K16857]
  fermt1.S (379119): FERM domain containing kindlin 1 S homeolog [K17082]
  fermt1.L (494682): fermitin family homolog 1 isoform X1 [K17082]
  fermt2.S (100049120): fermitin family homolog 2 isoform X3 [K17083]
  fermt2.L (446790): FERM domain containing kindlin 2 L homeolog [K17083]
  fermt3.L (108713911): fermitin family homolog 3 isoform X1 [K17084]
  pdgfb.L (108714525): platelet-derived growth factor subunit B isoform X1 [K17386]
  pdgfb.S (493575): platelet-derived growth factor subunit B [K17386]
  col2a1.L (397738): collagen alpha-1(II) chain precursor [K19719]
  col2a1.S (397739): collagen, type II, alpha 1 S homeolog precursor [K19719]
  nck2.S (108709700): NCK adaptor protein 2 [K19862]
  nck2.L (398861): NCK adaptor protein 2 [K19862]
  lims1.L (432196): LIM-type zinc finger domains 1 L homeolog [K23354]
  lims1.S (444502): LIM-type zinc finger domains 1 S homeolog [K23354]
  fras1.S (108704516): extracelluar matrix protein FRAS1 [K23379]
  fras1.L (108719644): extracelluar matrix protein FRAS1 [K23379]
  frem2.L (108708682): FRAS1-related extracelluar matrix protein 1/2 [K23380]
  frem2.S (108709937): FRAS1-related extracelluar matrix protein 1/2 [K23380]
  frem1.L (108713977): FRAS1-related extracelluar matrix protein 1/2 [K23380]
  frem1l.L (108714238): FRAS1-related extracelluar matrix protein 1/2 [K23380]
  flnb.L (108705104): filamin-B isoform X1 [K27392]
  108715054: LOW QUALITY PROTEIN: filamin-B-like [K27392]
  121393384: filamin-B-like [K27392]
  121393385: filamin-B-like [K27392]
  121393386: filamin-B-like [K27392]
